Starch and sucrose metabolism in Komagataella pastoris (genes given as their S. cerevisiae orthologs)
Subsystem of ecModel (Yeast-Species-GEMs, ec_Komagataella_pastoris_GEM), a genome-scale metabolic model of Komagataella pastoris (genes given as their S. cerevisiae orthologs). It holds 35 reactions and 22 genes.

1. alpha,alpha-trehalase (arm) (arm_r_0193)
   H2O + trehalose → pmet_r_0193  (vacuole)
   Genes: ATH1 [YPR026W] or NTH2 [YBR001C]

2. alpha,alpha-trehalase (No1) (r_0193No1)
   pmet_r_0193 [vacuole] + 4.196e-07 prot_P48016 [cytoplasm] → 2 D-glucose [vacuole]
   Genes: ATH1 [YPR026W]

3. alpha,alpha-trehalase (No2) (r_0193No2)
   pmet_r_0193 [vacuole] + 4.196e-07 prot_P35172 [cytoplasm] → 2 D-glucose [vacuole]
   Genes: NTH2 [YBR001C]

4. alpha-glucosidase (No1) (r_0198No1)
   H2O + maltose + 2.0276e-06 prot_Q08295 → 2 D-glucose  (cytoplasm)
   Genes: IMA2 [YOL157C]

5. hexokinase (D-glucose:ATP) (arm) (arm_r_0534)
   ATP + D-glucose → pmet_r_0534  (cytoplasm)
   Genes: EMI2 [YDR516C] or HXK2 [YGL253W]

6. hexokinase (D-glucose:ATP) (No1) (r_0534No1)
   pmet_r_0534 + 1.8618e-07 prot_Q04409 → ADP + D-glucose 6-phosphate + H+  (cytoplasm)
   Genes: EMI2 [YDR516C]

7. alpha,alpha-trehalose-phosphate synthase (UDP-forming) (No1) (r_0195No1)
   D-glucose 6-phosphate + UDP-D-glucose + 1.1574e-05 prot_P31688 + 1.1574e-05 prot_P38427 + 1.1574e-05 prot_Q00764 → alpha,alpha-trehalose 6-phosphate + H+ + UDP  (cytoplasm)
   Genes: TPS1 [YBR126C] and TPS2 [YDR074W] and TSL1 [YML100W]

8. trehalose-phosphatase (No1) (r_1051No1)
   alpha,alpha-trehalose 6-phosphate + H2O + 1.1574e-05 prot_P31688 + 1.1574e-05 prot_P38427 + 1.1574e-05 prot_Q00764 → phosphate + trehalose  (cytoplasm)
   Genes: TPS1 [YBR126C] and TPS2 [YDR074W] and TSL1 [YML100W]

9. alpha,alpha-trehalase (No1) (r_0194No1)
   H2O + trehalose + 4.196e-07 prot_P35172 → 2 D-glucose  (cytoplasm)
   Genes: NTH2 [YBR001C]

10. glucose-6-phosphate isomerase (No1) (r_0467No1)
   D-glucose 6-phosphate + 1.0046e-07 prot_P12709 → D-fructose 6-phosphate  (cytoplasm)
   Genes: PGI1 [YBR196C]

11. glucose-6-phosphate isomerase (reversible) (No1) (r_0467_REVNo1)
   D-fructose 6-phosphate + 4.2735e-07 prot_P12709 → D-glucose 6-phosphate  (cytoplasm)
   Genes: PGI1 [YBR196C]

12. phosphoglucomutase (No1) (r_0888No1)
   D-glucose 6-phosphate + 6.9793e-07 prot_P33401 → D-glucose 1-phosphate  (cytoplasm)
   Genes: PGM1 [YKL127W]

13. UTP-glucose-1-phosphate uridylyltransferase (No1) (r_1084No1)
   D-glucose 1-phosphate + H+ + UTP + 2.9728e-06 prot_P32861 → diphosphate + UDP-D-glucose  (cytoplasm)
   Genes: UGP1 [YKL035W]

14. 1,3-beta-glucan synthase (arm) (arm_r_0005)
   UDP-D-glucose → pmet_r_0005  (cytoplasm)
   Genes: GSC2 [YGR032W] or (GSC2 [YGR032W] and ELO2 [YCR034W])

15. 1,3-beta-glucan synthase (No1) (r_0005No1)
   pmet_r_0005 [cytoplasm] + 0.00038742 prot_P40989 [cytoplasm] → (1->3)-beta-D-glucan [cell envelope] + H+ [cytoplasm] + UDP [cytoplasm]
   Genes: GSC2 [YGR032W]

16. 1,3-beta-glucan synthase (No2) (r_0005No2)
   pmet_r_0005 [cytoplasm] + 5.5556e-11 prot_P40989 [cytoplasm] + 5.5556e-11 prot_P25358 [cytoplasm] → (1->3)-beta-D-glucan [cell envelope] + H+ [cytoplasm] + UDP [cytoplasm]
   Genes: GSC2 [YGR032W] and ELO2 [YCR034W]

17. glycogen (starch) synthase (No1) (r_0510No1)
   H2O + UDP-D-glucose + 0.015179 prot_P23337 + 3.91788e-06 prot_P36143 → glycogen + H+ + UDP  (cytoplasm)
   Genes: GSY1 [YFR015C] and GLG1 [YKR058W]

18. glucan 1,4-alpha-glucosidase (No1) (r_0463No1)
   glycogen + H2O + 1.0808e-07 prot_Q06625 → D-glucose  (cytoplasm)
   Genes: GDB1 [YPR184W]

19. glycogen phosphorylase (No1) (r_0511No1)
   glycogen + phosphate + 5.5006e-06 prot_P06738 → D-glucose 1-phosphate  (cytoplasm)
   Genes: GPH1 [YPR160W]

20. phosphoglucomutase (reversible) (No1) (r_0888_REVNo1)
   D-glucose 1-phosphate + 6.9793e-07 prot_P33401 → D-glucose 6-phosphate  (cytoplasm)
   Genes: PGM1 [YKL127W]

21. UTP-glucose-1-phosphate uridylyltransferase (reversible) (No1) (r_1084_REVNo1)
   diphosphate + UDP-D-glucose + 4.3745e-05 prot_P32861 → D-glucose 1-phosphate + H+ + UTP  (cytoplasm)
   Genes: UGP1 [YKL035W]

22. hexokinase (D-glucose:ATP) (No2) (r_0534No2)
   5.7475e-07 prot_P04807 + pmet_r_0534 → ADP + D-glucose 6-phosphate + H+  (cytoplasm)
   Genes: HXK2 [YGL253W]

23. exo-1,3-beta-glucan glucohydrase (arm) (arm_r_0370)
   (1->3)-beta-D-glucan + H2O → pmet_r_0370  (extracellular)
   Genes: BGL2 [YGR282C] or EXG1 [YLR300W] or DSE4 [YNR067C]

24. exo-1,3-beta-glucan glucohydrase (No1) (r_0370No1)
   pmet_r_0370 [extracellular] + 9.4003e-09 prot_P15703 [cytoplasm] → D-glucose [extracellular]
   Genes: BGL2 [YGR282C]

25. exo-1,3-beta-glucan glucohydrase (No2) (r_0370No2)
   pmet_r_0370 [extracellular] + 9.4003e-09 prot_P23776 [cytoplasm] → D-glucose [extracellular]
   Genes: EXG1 [YLR300W]

26. exo-1,3-beta-glucan glucohydrase (No3) (r_0370No3)
   pmet_r_0370 [extracellular] + 1.7806e-08 prot_P53753 [cytoplasm] → D-glucose [extracellular]
   Genes: DSE4 [YNR067C]

27. glucan 1,4-alpha-glucosidase, vacuole (No1) (r_0464No1)
   glycogen [vacuole] + H2O [vacuole] + 8.4688e-07 prot_P08019 [cytoplasm] → D-glucose [vacuole]
   Genes: SGA1 [YIL099W]

28. hexokinase (D-fructose:ATP) (No1) (r_0533No1)
   ATP + D-fructose + 4.4587e-06 prot_P04807 → ADP + D-fructose 6-phosphate + H+  (cytoplasm)
   Genes: HXK2 [YGL253W]

29. hexokinase (D-mannose:ATP) (No1) (r_0535No1)
   ATP + D-mannose + 4.4587e-06 prot_P04807 → ADP + D-mannose 6-phosphate + H+  (cytoplasm)
   Genes: HXK2 [YGL253W]

30. phosphopentomutase (arm) (arm_r_0907)
   alpha-D-ribose 1-phosphate(2-) → pmet_r_0907  (cytoplasm)
   Genes: PGM1 [YKL127W] or PRM15 [YMR278W]

31. phosphopentomutase (No1) (r_0907No1)
   6.9793e-07 prot_P33401 + pmet_r_0907 → ribose-5-phosphate  (cytoplasm)
   Genes: PGM1 [YKL127W]

32. phosphopentomutase (reversible) (arm) (arm_r_0907_REV)
   ribose-5-phosphate → pmet_r_0907_REV  (cytoplasm)
   Genes: PGM1 [YKL127W] or PRM15 [YMR278W]

33. phosphopentomutase (reversible) (No1) (r_0907_REVNo1)
   6.9793e-07 prot_P33401 + pmet_r_0907_REV → alpha-D-ribose 1-phosphate(2-)  (cytoplasm)
   Genes: PGM1 [YKL127W]

34. phosphopentomutase (reversible) (No2) (r_0907_REVNo2)
   1.6057e-06 prot_Q03262 + pmet_r_0907_REV → alpha-D-ribose 1-phosphate(2-)  (cytoplasm)
   Genes: PRM15 [YMR278W]

35. phosphopentomutase (No2) (r_0907No2)
   pmet_r_0907 + 1.6057e-06 prot_Q03262 → ribose-5-phosphate  (cytoplasm)
   Genes: PRM15 [YMR278W]

Genes: GSC2, ELO2, ATH1, NTH2, TPS1, TPS2, TSL1, IMA2, BGL2, EXG1, DSE4, GDB1, SGA1, PGI1, GSY1, GLG1, GPH1, HXK2, EMI2, PGM1, PRM15, UGP1